A KEGG organism pathway
Organism: Pseudoxanthomonas koreensis (Prokaryotes > Bacteria > other Gammaproteobacteria > Pseudoxanthomonas)
The steps and any description are KEGG's general ones. This genome's genes are matched to them by orthology.
Only part of this genome's gene assignments is listed here.

## Reaction sequence 1 (genes listed for only part of it)
(1) Glycine + NAD+ => ADP-5-ethyl-4-methylthiazole-2-carboxylate. Reaction R12026.
(2) ADP-5-ethyl-4-methylthiazole-2-carboxylate => 2-(2-Carboxy-4-methylthiazol-5-yl)ethyl phosphate. Reaction R10711.
(3) New starting compound: Aminoimidazole ribotide => 4-Amino-2-methyl-5-(phosphooxymethyl)pyrimidine. Aminoimidazole ribotide + S-Adenosyl-L-methionine <=> 4-Amino-2-methyl-5-(phosphooxymethyl)pyrimidine + 5'-Deoxyadenosine + L-Methionine + Formate + CO (R03472, EC 4.1.99.17). Catalysed by phosphomethylpyrimidine synthase: thiC (ACEJ41_10870).
(4) 4-Amino-2-methyl-5-(phosphooxymethyl)pyrimidine => 4-Amino-5-hydroxymethyl-2-methylpyrimidine diphosphate. ATP + 4-Amino-2-methyl-5-(phosphooxymethyl)pyrimidine <=> ADP + 4-Amino-5-hydroxymethyl-2-methylpyrimidine diphosphate (R04509, EC 2.7.4.7). Catalysed by hydroxymethylpyrimidine/phosphomethylpyrimidine kinase: thiD (ACEJ41_03885).
(5) 4-Amino-5-hydroxymethyl-2-methylpyrimidine diphosphate + 2-(2-Carboxy-4-methylthiazol-5-yl)ethyl phosphate => Thiamin monophosphate. 4-Amino-5-hydroxymethyl-2-methylpyrimidine diphosphate + 2-(2-Carboxy-4-methylthiazol-5-yl)ethyl phosphate <=> Thiamin monophosphate + Diphosphate + CO2 (R10712, EC 2.5.1.3). Catalysed by thiamine-phosphate pyrophosphorylase: thiE (ACEJ41_02315).
(6) Thiamin monophosphate => Thiamin diphosphate. ATP + Thiamin monophosphate <=> ADP + Thiamin diphosphate (R00617, EC 2.7.4.16). Catalysed by thiamine-monophosphate kinase: thiL (ACEJ41_01970).

## Reaction sequence 2 (genes listed for only part of it)
(1) 5-(2-Hydroxyethyl)-4-methylthiazole => 4-Methyl-5-(2-phosphooxyethyl)thiazole. Reaction R04448.
(2) New starting compound: 4-Amino-5-hydroxymethyl-2-methylpyrimidine => 4-Amino-2-methyl-5-(phosphooxymethyl)pyrimidine. ATP + 4-Amino-5-hydroxymethyl-2-methylpyrimidine <=> ADP + 4-Amino-2-methyl-5-(phosphooxymethyl)pyrimidine (R03471, EC 2.7.1.49). Catalysed by hydroxymethylpyrimidine/phosphomethylpyrimidine kinase: thiD.
(3) 4-Amino-2-methyl-5-(phosphooxymethyl)pyrimidine => 4-Amino-5-hydroxymethyl-2-methylpyrimidine diphosphate. Reaction R04509 (thiD), as in step 4 of reaction sequence 1.
(4) 4-Amino-5-hydroxymethyl-2-methylpyrimidine diphosphate + 4-Methyl-5-(2-phosphooxyethyl)thiazole => Thiamin monophosphate. 4-Amino-5-hydroxymethyl-2-methylpyrimidine diphosphate + 4-Methyl-5-(2-phosphooxyethyl)thiazole <=> Diphosphate + Thiamin monophosphate (R03223, EC 2.5.1.3). Catalysed by thiamine-phosphate pyrophosphorylase: thiE.

## Further reactions
- Thiamin monophosphate => Thiamine. Thiamin monophosphate + H2O <=> Thiamine + Orthophosphate (R02135, EC 3.1.3.1, 3.1.3.100). Catalysed by alkaline phosphatase: ACEJ41_02675; ribosome biogenesis GTPase / thiamine phosphate phosphatase: rsgA (ACEJ41_00945).
- Thiamin diphosphate => Thiamin monophosphate. Thiamin diphosphate + H2O <=> Thiamin monophosphate + Orthophosphate (R00615, EC 3.6.1.-). Catalysed by ribosome biogenesis GTPase / thiamine phosphate phosphatase: rsgA.
- D-Glyceraldehyde 3-phosphate + Pyruvate => 1-Deoxy-D-xylulose 5-phosphate. Pyruvate + D-Glyceraldehyde 3-phosphate <=> 1-Deoxy-D-xylulose 5-phosphate + CO2 (R05636, EC 2.2.1.7). Catalysed by 1-deoxy-D-xylulose-5-phosphate synthase: dxs (ACEJ41_04405).

This pathway is Thiamine metabolism - Pseudoxanthomonas koreensis.
KEGG pathway pkq00730
Class: Metabolism > Metabolism of cofactors and vitamins
